# alpha-Linolenic acid metabolism - Xenorhabdus sp. TH1
KEGG pathway xet00592
Organism: Xenorhabdus sp. TH1 (Prokaryotes > Bacteria > Enterobacteria > Xenorhabdus)
Projected from a reference pathway through KEGG orthologs, so not all of it need apply to this organism.
Only part of this genome's gene assignments is listed here.
Class: Metabolism > Lipid metabolism

Reactions
3-Oxo-OPC8-CoA => OPC6-CoA. OPC6-CoA + Acetyl-CoA <=> CoA + 3-Oxo-OPC8-CoA (R07891, EC 2.3.1.16). Catalysed by acetyl-CoA acyltransferase: fadA (WDV74_03130), fadI (WDV74_05125).
3-Oxo-OPC6-CoA => OPC4-CoA. OPC4-CoA + Acetyl-CoA <=> CoA + 3-Oxo-OPC6-CoA (R07895, EC 2.3.1.16). Catalysed by acetyl-CoA acyltransferase: fadA, fadI.
3-Oxo-OPC4-CoA => (+)-7-Isojasmonic acid CoA. (+)-7-Isojasmonic acid CoA + Acetyl-CoA <=> CoA + 3-Oxo-OPC4-CoA (R07899, EC 2.3.1.16). Catalysed by acetyl-CoA acyltransferase: fadA, fadI.
